Cd247
Organism: Mus musculus (translated from human by orthology)
Modification: phosphorylation
Evidence: text mining, prediction, high-throughput screens or automatic expansion of pathway diagrams; not curated as such by hand; the effect may be indirect
Protein name: T-cell surface glycoprotein CD3 zeta chain

Proteins and sites reported downstream:
- Lcp2: Tyr112 [Sparser; PMID 28736554]; Tyr128 [Sparser; PMID 28736554]